MapMan bin: Cell cycle organisation > mitosis and meiosis > chromatin condensation
Species: Lactuca sativa
Database: MapMan bin assignment (PLAZA 5.0)
Identifier: 13.3.1
Parent bin: Cell cycle organisation > mitosis and meiosis
Child terms with annotated genes: Cell cycle organisation > mitosis and meiosis > chromatin condensation > condensin I/II complex (2); Cell cycle organisation > mitosis and meiosis > chromatin condensation > condensin I complex (4); Cell cycle organisation > mitosis and meiosis > chromatin condensation > condensin II complex (3)

Cell cycle organisation > mitosis and meiosis > chromatin condensation > condensin I/II complex (2):
Lsat_1_v5_gn_3_101601, Lsat_1_v5_gn_8_8781

Cell cycle organisation > mitosis and meiosis > chromatin condensation > condensin I complex (4):
- Lsat_1_v5_gn_2_68700
- Lsat_1_v5_gn_7_93200
- Lsat_1_v5_gn_8_82681
- Lsat_1_v5_gn_9_106740

Cell cycle organisation > mitosis and meiosis > chromatin condensation > condensin II complex (3):
Lsat_1_v5_gn_6_95741, Lsat_1_v5_gn_3_21680, Lsat_1_v5_gn_4_160781
